Organism: Glycine max
Source: MapMan bin assignment (PLAZA 5.0)

Adenosine deamination (5):
- LOC100306437 (tRNA-specific adenosine deaminase TAD2)
- LOC100789556 (tRNA-specific adenosine deaminase TAD3)
- LOC100789591 (tRNA-specific adenosine deaminase TAD1)
- LOC100799177 (tRNA-specific adenosine deaminase TAD1)
- LOC100817106 (tRNA-specific adenosine deaminase TAD2)

Histidine-tRNA maturation (4):
Glyma.16G117567 Glyma.16G117633 LOC100802539 LOC100810659

TRNA-derived fragment biogenesis (15):
- Glyma.20G041900
- Glyma.12G115100
- LOC100527374 (ribonuclease T2 family protein)
- Glyma.03G194500
- LOC100817818 (ribonuclease 1)
- LOC100815855 (ribonuclease S-2)
- LOC100527255 (uncharacterized LOC100527255)
- LOC100777706 (ribonuclease 1)
- LOC100305644 (putative ribonuclease 1)
- LOC100815624 (ribonuclease 2)
- LOC100306447 (putative ribonuclease T2)
- LOC100819054 (ribonuclease 1)
- LOC100782011 (ribonuclease 1)
- Glyma.16G028200
- LOC100778239 (ribonuclease 3)

N6-threonylcarbamoylation (19):
- Glyma.01G140002
- Glyma.02G191000
- Glyma.14G130501
- Glyma.14G131800
- Glyma.16G056450
- Glyma.16G056500
- LOC100527271 (transcription factor Pcc1 domain-containing protein)
- LOC100527714 (EKC/KEOPS complex subunit tprkb-like protein)
- LOC100780256 (probable tRNA N6-adenosine threonylcarbamoyltransferase)
- LOC100781927 (EKC/KEOPS complex subunit Tprkb)
- LOC100782376 (TP53-regulating kinase-like)
- LOC100784367 (probable tRNA N6-adenosine threonylcarbamoyltransferase, mitochondrial)
- LOC100789682 (uncharacterized protein YciO)
- LOC100791087 (yrdC domain-containing protein, mitochondrial)
- LOC100791556 (probable tRNA N6-adenosine threonylcarbamoyltransferase)
- LOC100808885 (tRNA (adenine(37)-N6)-methyltransferase)
- LOC100811814 (uncharacterized LOC100811814)
- LOC100812211 (uncharacterized LOC100812211)
- LOC100813383 (TP53-regulating kinase-like)

Pseudouridylation (26):
Glyma.05G220800, Glyma.06G021100, Glyma.14G091400, Glyma.17G075500, LOC100775575, LOC100776123, LOC100776655, LOC100778978, LOC100779473, LOC100780683, LOC100780786, LOC100789957, LOC100790926, LOC100791132, LOC100793939, LOC100795469, LOC100799818, LOC100801367, LOC100802586, LOC100805965, LOC100810058, LOC100810383, LOC100811500, LOC100811976, LOC100817786,
LOC100819075

Dihydrouridylation (8):
Glyma.01G097500, LOC100779457, LOC100783494, LOC100785422, LOC100787829, LOC100789809, LOC100808450, LOC100812753

Thiolation (10):
LOC100789046, LOC100790551, Glyma.19G139200, LOC100814736, LOC100801820, LOC100816096, LOC100306072, LOC100796802, LOC100798053, LOC100804325

Methylthiolation (1):
- LOC100798865 (threonylcarbamoyladenosine tRNA methylthiotransferase)

TRNA methylation (38):
Glyma.05G012700, Glyma.05G176167, Glyma.05G176233, Glyma.15G022200, Glyma.18G015632, LOC100500562, LOC100776536, LOC100777466, LOC100777601, LOC100777825, LOC100779099, LOC100780968, LOC100783260, LOC100783601, LOC100784028, LOC100786310, LOC100788691, LOC100789229, LOC100790336, LOC100790476, LOC100792831, LOC100793069, LOC100793810, LOC100793959, LOC100797627,
LOC100800256, LOC100805471, LOC100806128, LOC100807592, LOC100807751, LOC100808598, LOC100808859, LOC100809122, LOC100809637, LOC100809923, LOC100814705, LOC100816103, LOC102665775

MRNA methylation (37):
- LOC100791357 (N6-mAMP deaminase)
- LOC100796750 (FKBP12-interacting protein of 37 kDa)
- LOC100803676 (N6-mAMP deaminase)
- LOC100779278 (YTH domain-containing protein ECT4)
- LOC100306211 (RNA demethylase ALKBH9B)
- LOC100791190 (YTH domain-containing protein ECT2)
- LOC100802371 (RNA demethylase ALKBH10B)
- LOC100787321 (RNA demethylase ALKBH9B)
- LOC100784464 (YTH domain-containing protein ECT4)
- LOC100793152 (protein virilizer homolog)
- LOC100817582 (E3 ubiquitin-protein ligase HAKAI homolog)
- LOC100776997 (FKBP12-interacting protein of 37 kDa)
- LOC100798100 (N6-adenosine-methyltransferase non-catalytic subunit MTB)
- LOC100800842 (FKBP12-interacting protein of 37 kDa)
- LOC100816860 (YTH domain-containing protein ECT4)
- LOC100797674 (RNA demethylase ALKBH9B)
- Glyma.12G167200
- LOC100819200 (YTH domain-containing protein ECT4)
- LOC100790586 (N6-adenosine-methyltransferase non-catalytic subunit MTB)
- LOC100818167 (YTH domain-containing protein ECT4)
- LOC100805415 (FKBP12-interacting protein of 37 kDa)
- LOC100812607 (N6-mAMP deaminase)
- LOC100812429 (YTH domain-containing protein ECT2)
- LOC100782695 (N6-adenosine-methyltransferase MT-A70-like)
- LOC100787719 (protein virilizer homolog)
- LOC100788519 (N6-adenosine-methyltransferase MT-A70-like)
- LOC100791586 (RNA demethylase ALKBH10B)
- LOC100796344 (RNA demethylase ALKBH10B-like)
- LOC100803547 (YTH domain-containing protein ECT4)
- LOC100776159 (RNA demethylase ALKBH10B)
- LOC100800887 (YTH domain-containing protein ECT4)
- LOC100818027 (YTH domain-containing protein ECT2)
- LOC100789473 (YTH domain-containing protein ECT3)
- LOC100807919 (YTH domain-containing protein ECT4)
- LOC100803063 (E3 ubiquitin-protein ligase HAKAI homolog)
- Glyma.09G031200
- LOC100777489 (YTH domain-containing protein ECT4)

Acetylation (5):
- LOC100776466 (THUMP domain-containing protein 1 homolog)
- LOC100788187 (RNA cytidine acetyltransferase 1)
- LOC100798712 (RNA cytidine acetyltransferase 1)
- LOC100812892 (uncharacterized LOC100812892)
- LOC100812924 (RNA cytidine acetyltransferase 1)

MapMan bin: RNA processing > RNA modification
Identifier: 16.5
Parent bin: RNA processing
Child terms with annotated genes: RNA processing > RNA modification > adenosine deamination (5); RNA processing > RNA modification > histidine-tRNA maturation (4); RNA processing > RNA modification > tRNA-derived fragment biogenesis (15); RNA processing > RNA modification > N6-threonylcarbamoylation (19); RNA processing > RNA modification > pseudouridylation (26); RNA processing > RNA modification > dihydrouridylation (8); RNA processing > RNA modification > thiolation (10); RNA processing > RNA modification > methylthiolation (1); RNA processing > RNA modification > tRNA methylation (38); RNA processing > RNA modification > mRNA methylation (37); RNA processing > RNA modification > acetylation (5)
